Propanoate metabolism - Veillonella atypica
KEGG pathway vat00640
Organism: Veillonella atypica (Prokaryotes > Bacteria > other Bacillota > Veillonella)
Genes are placed on KEGG's reference pathway by orthology. The organism may not use every step.
Class: Metabolism > Carbohydrate metabolism

Propanoyl-CoA metabolism, propanoyl-CoA => succinyl-CoA (module M00741, partly present):
(1) Propanoyl-CoA => (S)-Methylmalonyl-CoA. Reaction R01859. No gene is listed for this step.
(2) (S)-Methylmalonyl-CoA <=> (R)-Methylmalonyl-CoA. (R)-Methylmalonyl-CoA <=> (S)-Methylmalonyl-CoA (R02765, EC 5.1.99.1). Catalysed by methylmalonyl-CoA/ethylmalonyl-CoA epimerase: B7L28_06270.
(3) (R)-Methylmalonyl-CoA <=> Succinyl-CoA (R00833, EC 5.4.99.2). Catalysed by methylmalonyl-CoA mutase: B7L28_09040, B7L28_09045; methylmalonyl-CoA mutase, N-terminal domain: B7L28_06285; methylmalonyl-CoA mutase, C-terminal domain: B7L28_06280.

Further reactions:
- Propanoyl phosphate <=> Propanoyl-CoA. Propanoyl-CoA + Orthophosphate <=> Propanoyl phosphate + CoA (R00921, EC 2.3.1.8). Catalysed by phosphate acetyltransferase: B7L28_08835.
- 2-Oxobutanoate <=> Propanoyl-CoA. 2-Oxobutanoate + CoA <=> Propanoyl-CoA + Formate (R06987, EC 2.3.1.54). Catalysed by formate C-acetyltransferase: B7L28_01100.
- Propanoate <=> Propanoyl phosphate. ATP + Propanoate <=> ADP + Propanoyl phosphate (R01353, EC 2.7.2.1). Catalysed by acetate kinase: B7L28_06200.
- 2-Hydroxybutanoic acid <=> 2-Oxobutanoate. 2-Hydroxybutanoic acid + NAD+ <=> 2-Oxobutanoate + NADH + H+ (R01000, EC 1.1.1.27). Catalysed by L-lactate dehydrogenase: B7L28_02575.
- Methylglyoxal => Hydroxyacetone. Methylglyoxal + NADPH + H+ <=> Hydroxyacetone + NADP+ (R02528, EC 1.1.1.-). Catalysed by NADP-dependent alcohol dehydrogenase: B7L28_08510.
- Propane-1,2-diol <=> (S)-Lactaldehyde. Propane-1,2-diol + NAD+ <=> (S)-Lactaldehyde + NADH + H+ (R02257, EC 1.1.1.77). Catalysed by lactaldehyde reductase: B7L28_09105.
